A KEGG organism pathway
Organism: Hoeflea sp. IMCC20628 (Prokaryotes > Bacteria > Alphaproteobacteria > Hoeflea)
Derived from the reference map by orthology, which does not show that the pathway is active here.

[Reaction sequence 1 (genes listed for only part of it)]
Step 1: Hydroxyproline <=> cis-4-Hydroxy-D-proline (R03296, EC 5.1.1.8). Catalysed by 4-hydroxyproline epimerase: IMCC20628_00289.
Step 2: cis-4-Hydroxy-D-proline => 1-Pyrroline-4-hydroxy-2-carboxylate. Reaction R11428. No gene is listed for this step.
Step 3: 1-Pyrroline-4-hydroxy-2-carboxylate => 2,5-Dioxopentanoate. 1-Pyrroline-4-hydroxy-2-carboxylate + H2O <=> 2,5-Dioxopentanoate + Ammonia (R02280, EC 3.5.4.22). Catalysed by 1-pyrroline-4-hydroxy-2-carboxylate deaminase: IMCC20628_02927, IMCC20628_03322.
Step 4: 2,5-Dioxopentanoate => 2-Oxoglutarate. 2,5-Dioxopentanoate + NADP+ + H2O <=> 2-Oxoglutarate + NADPH + H+ (R00264, EC 1.2.1.26). Catalysed by 2,5-dioxopentanoate dehydrogenase: IMCC20628_02049.

[Further reactions]
- D-Arginine => 5-Guanidino-2-oxopentanoate. D-Arginine + Acceptor + H2O <=> 5-Guanidino-2-oxopentanoate + Ammonia + Reduced acceptor (R11018, EC 1.4.99.6). Catalysed by D-arginine dehydrogenase: IMCC20628_02682.
- D-Ornithine <=> 5-Amino-2-oxopentanoic acid. D-Ornithine + 2-Oxo acid <=> 5-Amino-2-oxopentanoic acid + D-Amino acid (R02459, EC 2.6.1.21). Catalysed by D-alanine transaminase: IMCC20628_03669.
- D-Arginine <=> 5-Guanidino-2-oxopentanoate. D-Arginine + 2-Oxo acid <=> 5-Guanidino-2-oxopentanoate + D-Amino acid (R02924, EC 2.6.1.21). Catalysed by D-alanine transaminase: IMCC20628_03669.
- L-Alanine <=> D-Alanine (R00401, EC 5.1.1.1). Catalysed by alanine racemase: IMCC20628_01206.
- D-Alanine <=> Pyruvate. D-Alanine + 2-Oxoglutarate <=> Pyruvate + D-Glutamate (R01148, EC 2.6.1.21). Catalysed by D-alanine transaminase: IMCC20628_03669.
- D-Alanine => D-Alanyl-D-alanine. ATP + 2 D-Alanine <=> ADP + Orthophosphate + D-Alanyl-D-alanine (R01150, EC 6.3.2.4). Catalysed by D-alanine-D-alanine ligase: IMCC20628_00881.
- D-Alanine <=> Pyruvate. D-Amino acid + Pyruvate <=> 2-Oxo acid + D-Alanine (R01344, EC 2.6.1.21). Catalysed by D-alanine transaminase: IMCC20628_03669.
- D-Glutamine => D-Glutamate. D-Glutamine + H2O <=> D-Glutamate + Ammonia (R01579, EC 3.5.1.2). Catalysed by glutaminase: IMCC20628_01590; phosphoribosylformylglycinamidine synthase subunit PurQ / glutaminase: IMCC20628_01606.
- D-Glutamate => UDP-N-acetylmuramoyl-L-alanyl-D-glutamate. ATP + UDP-N-acetylmuramoyl-L-alanine + D-Glutamate <=> ADP + Orthophosphate + UDP-N-acetylmuramoyl-L-alanyl-D-glutamate (R02783, EC 6.3.2.9). Catalysed by UDP-N-acetylmuramoylalanine--D-glutamate ligase: IMCC20628_00871.
- D-Glutamate => N-Acetyl-D-glutamate. D-Glutamate + Acetyl-CoA <=> N-Acetyl-D-glutamate + CoA (R13096, EC 2.3.1.-). Catalysed by D-glutamate N-acetyltransferase: IMCC20628_00994.
- N-Acetyl-D-glutamate <=> N-Acetyl-L-glutamate (R13097, EC 5.1.1.25). Catalysed by L-Ala-D/L-Glu epimerase / N-acetyl-D-glutamate racemase: IMCC20628_01546.
- L-Glutamate <=> D-Glutamate (R00260, EC 5.1.1.3). Catalysed by glutamate racemase: IMCC20628_01580.
- D-Phenylalanine => Phenylpyruvate. D-Phenylalanine + H2O + Quinone <=> Phenylpyruvate + Ammonia + Hydroquinone (R01374, EC 1.4.5.1). Catalysed by D-amino-acid dehydrogenase: IMCC20628_01268.
- D-Phenylalanine <=> Phenylpyruvate. D-Phenylalanine + 2-Oxoglutarate <=> Phenylpyruvate + D-Glutamate (R01582, EC 2.6.1.21). Catalysed by D-alanine transaminase: IMCC20628_03669.
- L-Proline <=> D-Proline (R01255, EC 5.1.1.4). Catalysed by proline racemase: IMCC20628_02167, IMCC20628_03825.
- LL-2,6-Diaminoheptanedioate <=> meso-2,6-Diaminoheptanedioate (R02735, EC 5.1.1.7). Catalysed by diaminopimelate epimerase: IMCC20628_04347, IMCC20628_04665.
- meso-2,6-Diaminoheptanedioate => L-Lysine. meso-2,6-Diaminoheptanedioate <=> L-Lysine + CO2 (R00451, EC 4.1.1.20). Catalysed by diaminopimelate decarboxylase: IMCC20628_04569.
- D-Lysine => 6-Amino-2-oxohexanoate. D-Lysine + 2-Oxo acid <=> 6-Amino-2-oxohexanoate + D-Amino acid (R02851, EC 2.6.1.21). Catalysed by D-alanine transaminase: IMCC20628_03669.

[Compounds on the reference map, across all species]
Pyruvate; L-Glutamate; 2-Oxoglutarate; Oxaloacetate; Glycine; L-Alanine; L-Lysine; L-Aspartate; L-Arginine; L-Glutamine; L-Serine; L-Methionine; L-Ornithine; L-Phenylalanine; Acetaldehyde; L-Cysteine; D-Alanine; Putrescine; L-Histidine; L-Proline; Phenylpyruvate; L-Threonine; D-Glutamate; D-Aspartate; 5-Aminopentanoate; 2,5-Dioxopentanoate; D-Ornithine; N-Acetyl-L-glutamate; LL-2,6-Diaminoheptanedioate; meso-2,6-Diaminoheptanedioate; UDP-N-acetylmuramoyl-L-alanyl-D-glutamate; D-Lysine; D-Serine; D-Proline; D-Arginine; D-Cysteine; D-Glutamine; D-Threonine; D-Methionine; D-Alanyl-D-alanine; 5-Amino-2-oxopentanoic acid; Hydroxyproline; 4-Methylthio-2-oxobutanoic acid; Bacitracin; Cadaverine; D-Lombricine; 5-Oxo-D-proline; D-Phenylalanine; N-Phospho-D-lombricine; 6-Amino-2-oxohexanoate; 2-Amino-4-oxopentanoic acid; cis-4-Hydroxy-D-proline; 1-Pyrroline-2-carboxylate; 5-Guanidino-2-oxopentanoate; 5-D-Glutamyl-D-glutamyl-peptide; (2R,4S)-2,4-Diaminopentanoate; O-D-Alanyl-poly(ribitol phosphate); 1-Pyrroline-4-hydroxy-2-carboxylate; D-Alanyl-alanyl-poly(glycerolphosphate); (2R,5S)-2,5-Diaminohexanoate; N-Acetyl-D-phenylalanine; 2-Amino-5-oxohexanoate; Linatine; 2-Oxo-4-hydroxy-5-aminovalerate; Pyrrole-2-carboxylate; D-Histidine; Staphylopine; (2S)-2-Amino-4-{[(1R)-1-carboxy-2-(1H-imidazol-4-yl)ethyl]amino}butanoate; N-Acetyl-D-glutamate

Name of this pathway: D-Amino acid metabolism - Hoeflea sp. IMCC20628
KEGG pathway hoe00470
Class: Metabolism > Metabolism of other amino acids

[Related pathways]
- Glycolysis / Gluconeogenesis; Citrate cycle (TCA cycle); Alanine, aspartate and glutamate metabolism; Glycine, serine and threonine metabolism; Cysteine and methionine metabolism; Lysine biosynthesis; Lysine degradation; Arginine and proline metabolism; Histidine metabolism; Phenylalanine metabolism; Peptidoglycan biosynthesis; Pyruvate metabolism
